L-serine biosynthesis in Salarias fasciatus

Class: Amino-acid biosynthesis. Proteins placed by automatic annotation (unreviewed entries).

Sub-pathway: L-serine from 3-phospho-D-glycerate
Step 1 of 3: phosphoglycerate dehydrogenase (EC 1.1.1.95). Genes: phgdh (A0A672J5G3)
  (2R)-3-phosphoglycerate + NAD(+) = 3-phosphooxypyruvate + NADH + H(+) [RHEA:12641]
Step 2 of 3: phosphoserine transaminase (EC 2.6.1.52). Genes: psat1 (A0A672HCD0)
  O-phospho-L-serine + 2-oxoglutarate = 3-phosphooxypyruvate + L-glutamate [RHEA:14329]
  4-(phosphooxy)-L-threonine + 2-oxoglutarate = (R)-3-hydroxy-2-oxo-4-phosphooxybutanoate + L-glutamate [RHEA:16573]
Step 3 of 3: phosphoserine phosphatase (EC 3.1.3.3). Genes: LOC115400830 (A0A672IDS8)
  O-phospho-L-serine + H2O = L-serine + phosphate [RHEA:21208]
  O-phospho-D-serine + H2O = D-serine + phosphate [RHEA:24873]
Step 3 of 3: phosphoserine phosphatase (EC 3.1.3.3). Genes: LOC115400193 (A0A672IPN1)
  O-phospho-D-serine + H2O = D-serine + phosphate [RHEA:24873]
  O-phospho-L-serine + H2O = L-serine + phosphate [RHEA:21208]
